Organism: Actinacidiphila rubida. Proteins placed by automatic annotation (unreviewed entries).

Sub-pathway: protein N(6)-(lipoyl)lysine from octanoyl-[acyl-carrier-protein]
Step 1 of 2: lipoyl(octanoyl) transferase (EC 2.3.1.181). Genes: lipB (SAMN05216267_1021131, A0A1H8NBQ3)
  octanoyl-[ACP] + L-lysyl-[protein] = N(6)-octanoyl-L-lysyl-[protein] + holo-[ACP] + H(+) [RHEA:17665]
Step 2 of 2: lipoyl synthase (EC 2.8.1.8). Genes: lipA (SAMN05216267_1021130, A0A1H8NB49)
  [[Fe-S] cluster scaffold protein carrying a second [4Fe-4S](2+) cluster] + N(6)-octanoyl-L-lysyl-[protein] + 2 oxidized [2Fe-2S]-[ferredoxin] + 2 S-adenosyl-L-methionine + 4 H(+) = [[Fe-S] cluster scaffold protein] + N(6)-[(R)-dihydrolipoyl]-L-lysyl-[protein] + 4 Fe(3+) + 2 hydrogen sulfide + 2 5'-deoxyadenosine + 2 L-methionine + 2 reduced [2Fe-2S]-[ferredoxin] [RHEA:16585]

Pathway: protein lipoylation via endogenous pathway (protein modification) in Actinacidiphila rubida.
